# RNA processing > RNA export > receptor-mediated nuclear transport > cargo adapter protein activities > snRNA export adaptor (PHAX)

Organism: Spirodela polyrhiza
Source: MapMan bin assignment (MapMan store resource 545)

Genes assigned to this bin (1):
- spipo21g0014100

Identifier: 16.3.1.2.2
Parent bin: RNA processing > RNA export > receptor-mediated nuclear transport > cargo adapter protein activities
